CTP biosynthesis via salvage pathway in Enterococcus saigonensis

Class: Pyrimidine metabolism. Proteins placed by automatic annotation (unreviewed entries).

Sub-pathway: CTP from cytidine
Step 1 of 3: uridine/cytidine kinase (EC 2.7.1.48). Genes: udk (EsVE80_20990, A0A679IMS1)
  cytidine + ATP = CMP + ADP + H(+) [RHEA:24674]
  uridine + ATP = UMP + ADP + H(+) [RHEA:16825]
